Siroheme biosynthesis in Franconibacter pulveris

Class: Porphyrin-containing compound metabolism. Proteins placed by automatic annotation (unreviewed entries).

Sub-pathway: precorrin-2 from uroporphyrinogen III
Step 1 of 1: uroporphyrinogen-III C-methyltransferase (EC 2.1.1.107); precorrin-2 dehydrogenase (EC 1.3.1.76); sirohydrochlorin ferrochelatase (EC 4.99.1.4). Genes: cysG (ACH50_09760, A0A0J8VLT2)
  uroporphyrinogen III + 2 S-adenosyl-L-methionine = precorrin-2 + 2 S-adenosyl-L-homocysteine + H(+) [RHEA:32459]
  precorrin-2 + NAD(+) = sirohydrochlorin + NADH + 2 H(+) [RHEA:15613]
  siroheme + 2 H(+) = sirohydrochlorin + Fe(2+) [RHEA:24360]
Step 1 of 1: uroporphyrinogen-III C-methyltransferase (EC 2.1.1.107); sirohydrochlorin ferrochelatase (EC 4.99.1.4); precorrin-2 dehydrogenase (EC 1.3.1.76). Genes: cysG (ACH50_21930, A0A0J8VHV6)
  uroporphyrinogen III + 2 S-adenosyl-L-methionine = precorrin-2 + 2 S-adenosyl-L-homocysteine + H(+) [RHEA:32459]
  siroheme + 2 H(+) = sirohydrochlorin + Fe(2+) [RHEA:24360]
  precorrin-2 + NAD(+) = sirohydrochlorin + NADH + 2 H(+) [RHEA:15613]
